Acetyl-CoA biosynthesis in Gracilibacillus halophilus YIM-C55.5

Class: Metabolic intermediate biosynthesis. Proteins placed by automatic annotation (unreviewed entries).

Sub-pathway: acetyl-CoA from acetate
Step 1 of 2: acetate kinase (EC 2.7.2.1). Genes: ackA (J416_08127, N4WL78)
  acetate + ATP = acetyl phosphate + ADP [RHEA:11352]
